RNA biosynthesis > transcriptional regulation > transcription factor (EIL)
Oryza brachyantha, MapMan bin assignment (PLAZA 5.0)

Identifier: 15.5.11
Parent bin: RNA biosynthesis > transcriptional regulation

Genes assigned to this bin (3):
- LOC102708823 (ETHYLENE INSENSITIVE 3-like 3 protein)
- LOC102711094 (ETHYLENE INSENSITIVE 3-like 3 protein)
- OB03G25460
